Cell wall biosynthesis in Lachnospiraceae nov ERR2230083
Subsystem of AGORA2 Lachnospiraceae nov ERR2230083, a genome-scale metabolic model of Lachnospiraceae nov ERR2230083, version 2.01. It holds 30 reactions and 23 genes.
Reactions are grouped by the subsystem they have in other AGORA2 strains.

reaction | equation | compartment | EC | gene rule | PMID
CDPGLYCGPT: CDP-glycerol polyglycerophosphate glycerophosphotransferase | N-Acetyl-beta-D-mannosaminyl-1,4-N-acetyl-D- glucosaminyldiphosphoundecaprenol + 45 CDPglycerol ⇌ 45 CMP + 45 H+ + Prenol-45n teichoic acid | cytoplasm | - | - | -
ALAPGPL: D-alanine-polyphosphoribitol ligase | 45 D-alanine + 45 ATP + Prenol-45n teichoic acid → 45 AMP + 45 H2O + 45 Diphosphate + Prenol-45n teichoic acid-alanine substituted | cytoplasm | - | - | -
TECAAE: Teichoic acid D-alanine substituted export | Peptidoglycan polymer (n-1 subunits) + Prenol-45n teichoic acid-alanine substituted ⇌ glycerol teichoic acid (n=45), linked, D-ala substituted + Undecaprenyl phosphate | cytoplasm | - | ERR2230083.contigs.RAST.CDS.973 and ERR2230083.contigs.RAST.CDS.972 | -
ACGAMT: UDP-N-acetylglucosamine:undecaprenylphosphate N-acetylglucosamine -1-phosphate transferase | UDP-N-acetyl-alpha-D-glucosamine(2-) + Undecaprenyl phosphate → UMP + Undecaprenyl diphospho N-acetyl-glucosamine | cytoplasm | 2.7.8.33 | - | -
TECA4S: Minor teichoic acid synthesis (n=30) | H2O + 30 UDP-N-acetyl-D-galactosamine(2-) + 30 UDPglucose ⇌ minor teichoic acid (acetylgalactosamine glucose phosphate, n=30) + 30 UDP + 30 UMP | cytoplasm | - | - | -
PAPPT2: phospho-N-acetylmuramoyl-pentapeptide-transferase (gamma-glutamate) | UDP-N-acetylmuramoyl-L-alanyl-gamma-D-glutamyl-L-lysyl-D-alanyl-D-alanine + Undecaprenyl phosphate → Undecaprenyl-diphospho-N-acetylmuramoyl-L-alanyl-gamma-D-glutamyl-L-lysyl-D-alanyl-D-alanine + UMP | cytoplasm | 2.7.8.13 | ERR2230083.contigs.RAST.CDS.1937 | -
UAGPT2: UDP-N-acetylglucosamine-N-acetylmuramyl-(pentapeptide)pyrophosphoryl-undecaprenol N-acetylglucosamine transferase | Undecaprenyl-diphospho-N-acetylmuramoyl-L-alanyl-gamma-D-glutamyl-L-lysyl-D-alanyl-D-alanine + UDP-N-acetyl-alpha-D-glucosamine(2-) → H+ + Undecaprenyl-diphospho-N-acetylmuramoyl-(N-acetylglucosamine)-L-alanyl-gamma-D-glutamyl-L-lysyl-D-alanyl-D-alanine + UDP | cytoplasm | 2.4.1.227 | ERR2230083.contigs.RAST.CDS.2751 | -
GLNSP2: glutamine synthetase (uaaGgla) | ATP + Ammonium + Undecaprenyl-diphospho-N-acetylmuramoyl-(N-acetylglucosamine)-L-alanyl-gamma-D-glutamyl-L-lysyl-D-alanyl-D-alanine → ADP + H+ + phosphate + Undecaprenyl-diphospho-N-acetylmuramoyl-(N-acetylglucosamine)-L-alanyl-D-isoglutaminyl-L-lysyl-D-alanyl-D-alanine | cytoplasm | 6.3.1.2 | ERR2230083.contigs.RAST.CDS.2510 | -
PAPPT3: phospho-N-acetylmuramoyl-pentapeptide-transferase (meso-2,6-diaminopimelate) | Undecaprenyl phosphate + UDP-N-acetylmuramoyl-L-alanyl-D-glutamyl-meso-2,6-diaminopimeloyl-D-alanyl-D-alanine → Undecaprenyl-diphospho-N-acetylmuramoyl-L-alanyl-D-glutamyl-meso-2,6-diaminopimeloyl-D-alanyl-D-alanine + UMP | cytoplasm | 2.7.8.13 | ERR2230083.contigs.RAST.CDS.1937 | -
UAGPT3: UDP-N-acetylglucosamine-N-acetylmuramyl-(pentapeptide)pyrophosphoryl-undecaprenol N-acetylglucosamine transferase | UDP-N-acetyl-alpha-D-glucosamine(2-) + Undecaprenyl-diphospho-N-acetylmuramoyl-L-alanyl-D-glutamyl-meso-2,6-diaminopimeloyl-D-alanyl-D-alanine → H+ + Undecaprenyl-diphospho-N-acetylmuramoyl-(N-acetylglucosamine)-L-ala-D-glu-meso-2,6-diaminopimeloyl-D-ala-D-ala + UDP | cytoplasm | 2.4.1.227 | ERR2230083.contigs.RAST.CDS.2751 | -
GLNSP3: glutamine synthetase (uaagmda) | ATP + Ammonium + Undecaprenyl-diphospho-N-acetylmuramoyl-(N-acetylglucosamine)-L-ala-D-glu-meso-2,6-diaminopimeloyl-D-ala-D-ala → ADP + H+ + phosphate + Undecaprenyl-diphospho-N-acetylmuramoyl-(N-acetylglucosamine)-L-alanyl-D-glutaminyl-meso-2,6-diaminopimeloyl-D-alanyl-D-alanine | cytoplasm | 6.3.1.2 | ERR2230083.contigs.RAST.CDS.2510 | -
PEPGLY: Peptidoglycan subunit synthesis | Peptidoglycan polymer (n-1 subunits) + H+ + Undecaprenyl-diphospho-N-acetylmuramoyl-(N-acetylglucosamine)-L-ala-D-glu-meso-2,6-diaminopimeloyl-D-ala-D-ala → Peptidoglycan polymer (n subunits) + CO2 + Undecaprenyl diphosphate | cytoplasm | - | ERR2230083.contigs.RAST.CDS.467 or ERR2230083.contigs.RAST.CDS.465 | -
UDCPDP: undecaprenyl-diphosphatase | H2O + Undecaprenyl diphosphate → H+ + phosphate + Undecaprenyl phosphate | cytoplasm | 3.6.1.27 | ERR2230083.contigs.RAST.CDS.99 | -
TECAGE: Teichoic acid glucose substituted export | Peptidoglycan polymer (n-1 subunits) + Prenol-45n teichoic acid-glucose substituted ⇌ glycerol teichoic acid (n=45), linked, glucose substituted + Undecaprenyl phosphate | cytoplasm | - | ERR2230083.contigs.RAST.CDS.972 and ERR2230083.contigs.RAST.CDS.973 | -
TECAUE: Teichoic acid unsubstituted export | Peptidoglycan polymer (n-1 subunits) + Prenol-45n teichoic acid ⇌ glycerol teichoic acid (n=45), linked, unsubstituted + Undecaprenyl phosphate | cytoplasm | - | ERR2230083.contigs.RAST.CDS.973 and ERR2230083.contigs.RAST.CDS.972 | -
PGPGT: Polyglycerol-phosphate alpha-glucosyltransferase | Prenol-45n teichoic acid + 45 UDPglucose ⇌ 45 H+ + Prenol-45n teichoic acid-glucose substituted + 45 UDP | cytoplasm | - | - | -
ETHAAL: Ethanolamine ammonia-lyase | Ethanolamine → Acetaldehyde + Ammonium | cytoplasm | 4.3.1.7 | ERR2230083.contigs.RAST.CDS.1898 or ERR2230083.contigs.RAST.CDS.1899 | -
G1PACT: glucosamine-1-phosphate N-acetyltransferase | Acetyl-CoA + D-Glucosamine 1-phosphate → N-Acetyl-D-glucosamine 1-phosphate + CoA + H+ | cytoplasm | 2.3.1.157 | ERR2230083.contigs.RAST.CDS.1371 and unknown gene | -
GLNSP1: glutamine synthetase (uaaAgld) | ATP + Ammonium + Undecaprenyl-diphospho-N-acetylmuramoyl-(N-acetylglucosamine)-L-alanyl-D-glutamyl-L-lysyl-D-alanyl-D-alanine → ADP + H+ + phosphate + Undecaprenyl-diphospho-N-acetylmuramoyl-(N-acetylglucosamine)-L-alanyl-D-glutaminyl-L-lysyl-D-alanyl-D-alanine | cytoplasm | 6.3.1.2 | ERR2230083.contigs.RAST.CDS.2510 | -
HDG3PACT: Hexadecanoyl(palmitoyl)-glycerol-3-phosphate O-acyltransferase | Glycerol 3-phosphate + fa6coa,Iso-C16:0 CoA Isohexadecanoyl-CoA ⇌ 1-hexadecanoyl-sn-glycerol 3-phosphate + CoA | cytoplasm | - | ERR2230083.contigs.RAST.CDS.2146 and ERR2230083.contigs.RAST.CDS.1992 | -
PGAMT: phosphoglucosamine mutase | D-Glucosamine 1-phosphate ⇌ D-Glucosamine 6-phosphate | cytoplasm | 5.4.2.10 | ERR2230083.contigs.RAST.CDS.2769 or ERR2230083.contigs.RAST.CDS.673 or ERR2230083.contigs.RAST.CDS.3274 | -
SGAT: Stearoyl-glycerol-3-phosphate O-acyltransferase | Glycerol 3-phosphate + Stearoyl-CoA (n-C18:0CoA) → 1-octadecanoyl-sn-glycerol 3-phosphate + CoA | cytoplasm | - | ERR2230083.contigs.RAST.CDS.2146 and ERR2230083.contigs.RAST.CDS.1992 | -
TDG3PACT: Tetradecanoyl-CoA(myristoyl)-glycerol-3-phosphate O-acyltransferase | Glycerol 3-phosphate + Tetradecanoyl-CoA (n-C14:0CoA) ⇌ 1-tetradecanoyl-sn-glycerol 3-phosphate + CoA | cytoplasm | - | ERR2230083.contigs.RAST.CDS.2146 and ERR2230083.contigs.RAST.CDS.1992 | -
TDPDRE: DTDP-4-Dehydrorhamnose 3, 5-Epimerase | dTDP-4-dehydro-6-deoxy-alpha-D-glucose(2-) → dTDP-4-dehydro-6-deoxy-L-mannose(2-) | cytoplasm | 5.1.3.13 | ERR2230083.contigs.RAST.CDS.971 | -
UAPGR: UDP-N-acetylenolpyruvoylglucosamine reductase | H+ + NADPH + UDP-N-acetyl-3-O-(1-carboxyvinyl)-D-glucosamine → NADP+ + UDP-N-acetylmuramate | cytoplasm | 1.1.1.158 | ERR2230083.contigs.RAST.CDS.457 | -
UAMAS: UDP-N-acetylmuramoyl-L-alanine synthetase | L-alanine + ATP + UDP-N-acetylmuramate → ADP + H+ + phosphate + UDP-N-acetylmuramoyl-L-alanine | cytoplasm | 6.3.2.8 | ERR2230083.contigs.RAST.CDS.2908 | -
UAMAGS: UDP-N-acetylmuramoyl-L-alanyl-D-glutamate synthetase | ATP + D-Glutamate + UDP-N-acetylmuramoyl-L-alanine → ADP + H+ + phosphate + UDP-N-acetylmuramoyl-L-alanyl-D-glutamate | cytoplasm | 6.3.2.9 | ERR2230083.contigs.RAST.CDS.590 or ERR2230083.contigs.RAST.CDS.1938 | -
UAAGDS: UDP-N-acetylmuramoyl-L-alanyl-D-glutamyl-meso-2,6-diaminopimelate synthetase | meso-2,6-Diaminoheptanedioate + ATP + UDP-N-acetylmuramoyl-L-alanyl-D-glutamate → ADP + H+ + phosphate + UDP-N-acetylmuramoyl-L-alanyl-D-gamma-glutamyl-meso-2,6-diaminopimelate | cytoplasm | 6.3.2.13 | ERR2230083.contigs.RAST.CDS.664 | -
UGMDDS: UDP-N-acetylmuramoyl-L-alanyl-D-glutamyl-meso-2,6-diaminopimeloyl-D-alanyl-D-alanine synthetase | D-Alanyl-D-alanine + ATP + UDP-N-acetylmuramoyl-L-alanyl-D-gamma-glutamyl-meso-2,6-diaminopimelate → ADP + H+ + phosphate + UDP-N-acetylmuramoyl-L-alanyl-D-glutamyl-meso-2,6-diaminopimeloyl-D-alanyl-D-alanine | cytoplasm | 6.3.2.15 | - | -
UDCPDPS: Undecaprenyl diphosphate synthase | Farnesyl diphosphate + 8 Isopentenyl diphosphate → 8 Diphosphate + Undecaprenyl diphosphate | cytoplasm | 2.5.1.31 | ERR2230083.contigs.RAST.CDS.1103 | -

Genes: ERR2230083.contigs.RAST.CDS.1898, ERR2230083.contigs.RAST.CDS.1899, ERR2230083.contigs.RAST.CDS.1371, ERR2230083.contigs.RAST.CDS.2510, ERR2230083.contigs.RAST.CDS.2146, ERR2230083.contigs.RAST.CDS.1992, ERR2230083.contigs.RAST.CDS.1937, ERR2230083.contigs.RAST.CDS.467, ERR2230083.contigs.RAST.CDS.465, ERR2230083.contigs.RAST.CDS.2769, ERR2230083.contigs.RAST.CDS.673, ERR2230083.contigs.RAST.CDS.3274, ERR2230083.contigs.RAST.CDS.971, ERR2230083.contigs.RAST.CDS.973, ERR2230083.contigs.RAST.CDS.972, ERR2230083.contigs.RAST.CDS.664, ERR2230083.contigs.RAST.CDS.2751, ERR2230083.contigs.RAST.CDS.590, ERR2230083.contigs.RAST.CDS.1938, ERR2230083.contigs.RAST.CDS.2908, ERR2230083.contigs.RAST.CDS.457, ERR2230083.contigs.RAST.CDS.99, ERR2230083.contigs.RAST.CDS.1103